Organism: Oryza sativa ssp. indica
Source: MapMan bin assignment (PLAZA 5.0)

Genes assigned to this bin (1):
- OsR498G0203411700.01

MapMan bin: Photosynthesis > photophosphorylation > photosystem I > PS-I complex > component PsaJ
Identifier: 1.1.4.2.10
Parent bin: Photosynthesis > photophosphorylation > photosystem I > PS-I complex
